AGORA2 uncultured Clostridium sp ERR1022467: Fatty acid oxidation
Organism: uncultured Clostridium sp ERR1022467
10 reactions and 15 genes.

1. acetyl-CoA C-acyltransferase (butanoyl-CoA) (r) (ACACT2r), EC 2.3.1.16
   Acetyl-CoA + Butanoyl-CoA <=> 3-Oxohexanoyl-CoA + CoA  (cytosol)
   Genes: (uncultured_Clostridium_sp_ERR1022467.RAST.CDS.6391 or uncultured_Clostridium_sp_ERR1022467.RAST.CDS.7583) or uncultured_Clostridium_sp_ERR1022467.RAST.CDS.7583

2. acetyl-CoA C-acyltransferase (hexanoyl-CoA) (r) (ACACT3r), EC 2.3.1.16
   Acetyl-CoA + Hexanoyl-CoA (n-C6:0CoA) <=> 3-Oxooctanoyl-CoA + CoA  (cytosol)
   Genes: uncultured_Clostridium_sp_ERR1022467.RAST.CDS.7583

3. acetyl-CoA C-acyltransferase (octanoyl-CoA) (r) (ACACT4r), EC 2.3.1.16
   Acetyl-CoA + Octanoyl-CoA (n-C8:0CoA) <=> 3-Oxodecanoyl-CoA + CoA  (cytosol)
   Genes: uncultured_Clostridium_sp_ERR1022467.RAST.CDS.7583 or uncultured_Clostridium_sp_ERR1022467.RAST.CDS.7583

4. acetyl-CoA C-acyltransferase (decanoyl-CoA) (r) (ACACT5r), EC 2.3.1.16
   Acetyl-CoA + Decanoyl-CoA (n-C10:0CoA) <=> 3-Oxododecanoyl-CoA + CoA  (cytosol)
   Genes: uncultured_Clostridium_sp_ERR1022467.RAST.CDS.7583 or uncultured_Clostridium_sp_ERR1022467.RAST.CDS.7583

5. acetyl-CoA C-acyltransferase (dodecanoyl-CoA) (r) (ACACT6r), EC 2.3.1.16
   Acetyl-CoA + Dodecanoyl-CoA (n-C12:0CoA) <=> 3-Oxotetradecanoyl-CoA + CoA  (cytosol)
   Genes: uncultured_Clostridium_sp_ERR1022467.RAST.CDS.7583 or uncultured_Clostridium_sp_ERR1022467.RAST.CDS.7583

6. acetyl-CoA C-acyltransferase (tetradecanoyl-CoA) (r) (ACACT7r), EC 2.3.1.16
   Acetyl-CoA + Tetradecanoyl-CoA (n-C14:0CoA) <=> 3-oxopalmitoyl-CoA(4-) + CoA  (cytosol)
   Genes: uncultured_Clostridium_sp_ERR1022467.RAST.CDS.7583

7. Acetyl Coenzyme A Carboxylase (ACCOAC), EC 6.4.1.2
   Acetyl-CoA + ATP + Bicarbonate => ADP + H+ + Malonyl-CoA + phosphate  (cytosol)
   Genes: uncultured_Clostridium_sp_ERR1022467.RAST.CDS.2383 or (uncultured_Clostridium_sp_ERR1022467.RAST.CDS.7990 or uncultured_Clostridium_sp_ERR1022467.RAST.CDS.2385) or (uncultured_Clostridium_sp_ERR1022467.RAST.CDS.2385 or uncultured_Clostridium_sp_ERR1022467.RAST.CDS.7989 or uncultured_Clostridium_sp_ERR1022467.RAST.CDS.513)

8. Malonyl Coenzyme A-Acp Transacylase (MCOATA), EC 2.3.1.85
   acyl carrier protein + Malonyl-CoA <=> CoA + Malonyl-[acyl-carrier protein]  (cytosol)
   Genes: (uncultured_Clostridium_sp_ERR1022467.RAST.CDS.507 or uncultured_Clostridium_sp_ERR1022467.RAST.CDS.7983) or (uncultured_Clostridium_sp_ERR1022467.RAST.CDS.7981 or uncultured_Clostridium_sp_ERR1022467.RAST.CDS.4193 or uncultured_Clostridium_sp_ERR1022467.RAST.CDS.3351 or uncultured_Clostridium_sp_ERR1022467.RAST.CDS.7943 or uncultured_Clostridium_sp_ERR1022467.RAST.CDS.505)

9. Fatty-Acyl-Acp Hydrolase (FA160ACPH), EC 3.1.2.14
   H2O + Palmitoyl-ACP (n-C16:0ACP) <=> acyl carrier protein + H+ + Hexadecanoate (n-C16:0)  (cytosol)
   Genes: uncultured_Clostridium_sp_ERR1022467.RAST.CDS.1388

10. Acetyl Coenzyme A Acp Transacylase (ACOATA), EC 2.3.1.38
   acyl carrier protein + Acetyl-CoA <=> Acetyl-ACP + CoA  (cytosol)
   Genes: uncultured_Clostridium_sp_ERR1022467.RAST.CDS.3351 or uncultured_Clostridium_sp_ERR1022467.RAST.CDS.7943 or uncultured_Clostridium_sp_ERR1022467.RAST.CDS.505 or uncultured_Clostridium_sp_ERR1022467.RAST.CDS.4193 or uncultured_Clostridium_sp_ERR1022467.RAST.CDS.7981